FAD biosynthesis in Bacteroides faecalis

Class: Cofactor biosynthesis. Proteins placed by automatic annotation (unreviewed entries).

Sub-pathway: FAD from FMN
Step 1 of 1: FAD synthase (EC 2.7.7.2); riboflavin kinase (EC 2.7.1.26). Genes: KGMB02408_42090 (A0A401M0R0)
  FMN + ATP + H(+) = FAD + diphosphate [RHEA:17237]
  riboflavin + ATP = FMN + ADP + H(+) [RHEA:14357]
